Galactose metabolism in Clostridium chromiireducens

Class: Carbohydrate metabolism. Proteins placed by automatic annotation (unreviewed entries).

Member: galactokinase (EC 2.7.1.6). Genes: galK (CLCHR_27180, A0A1V4IMA6)
  alpha-D-galactose + ATP = alpha-D-galactose 1-phosphate + ADP + H(+) [RHEA:13553]
Member: UDP-glucose--hexose-1-phosphate uridylyltransferase (EC 2.7.7.12). Genes: galT (CLCHR_27200, A0A1V4IN33)
  alpha-D-galactose 1-phosphate + UDP-alpha-D-glucose = alpha-D-glucose 1-phosphate + UDP-alpha-D-galactose [RHEA:13989]
Member: UDP-glucose 4-epimerase (EC 5.1.3.2). Genes: galE_2 (CLCHR_38730, A0A1V4IEX8), galE_1 (CLCHR_27190, A0A1V4ILV4)
  UDP-alpha-D-glucose = UDP-alpha-D-galactose [RHEA:22168]
